Pinene, camphor and geraniol degradation - Arsenophonus endosymbiont of Aphis craccivora
KEGG pathway aed00907
Organism: Arsenophonus endosymbiont of Aphis craccivora (Prokaryotes > Bacteria > Enterobacteria > Arsenophonus)
Genes are placed on KEGG's reference pathway by orthology. The organism may not use every step.
Class: Metabolism > Metabolism of terpenoids and polyketides

Reactions
* 7-Methyl-3-oxo-6-octenoyl-CoA => 5-Methylhex-4-enoyl-CoA. 7-Methyl-3-oxo-6-octenoyl-CoA + CoA <=> 5-Methylhex-4-enoyl-CoA + Acetyl-CoA (R08091, EC 2.3.1.16). Catalysed by acetyl-CoA acyltransferase: fadI (E3U36_08140).
* (2E)-5-Methylhexa-2,4-dienoyl-CoA => 3-Hydroxy-5-methylhex-4-enoyl-CoA. (2E)-5-Methylhexa-2,4-dienoyl-CoA + H2O <=> 3-Hydroxy-5-methylhex-4-enoyl-CoA (R08093, EC 4.2.1.17). Catalysed by 3-hydroxyacyl-CoA dehydrogenase / enoyl-CoA hydratase / 3-hydroxybutyryl-CoA epimerase: fadJ (E3U36_08145).
* 3-Hydroxy-5-methylhex-4-enoyl-CoA => 5-Methyl-3-oxo-4-hexenoyl-CoA. 3-Hydroxy-5-methylhex-4-enoyl-CoA + NAD+ <=> 5-Methyl-3-oxo-4-hexenoyl-CoA + NADH + H+ (R08094, EC 1.1.1.35). Catalysed by 3-hydroxyacyl-CoA dehydrogenase / enoyl-CoA hydratase / 3-hydroxybutyryl-CoA epimerase: fadJ.
* 5-Methyl-3-oxo-4-hexenoyl-CoA => 3-Methylcrotonyl-CoA. 5-Methyl-3-oxo-4-hexenoyl-CoA + CoA <=> 3-Methylcrotonyl-CoA + Acetyl-CoA (R08095, EC 2.3.1.16). Catalysed by acetyl-CoA acyltransferase: fadI.
* cis-2-Methyl-5-isopropylhexa-2,5-dienoyl-CoA => 3-Hydroxy-2,6-dimethyl-5-methylene-heptanoyl-CoA. cis-2-Methyl-5-isopropylhexa-2,5-dienoyl-CoA + H2O <=> 3-Hydroxy-2,6-dimethyl-5-methylene-heptanoyl-CoA (R06411, EC 4.2.1.17). Catalysed by 3-hydroxyacyl-CoA dehydrogenase / enoyl-CoA hydratase / 3-hydroxybutyryl-CoA epimerase: fadJ.
* trans-2-Methyl-5-isopropylhexa-2,5-dienoyl-CoA => 3-Hydroxy-2,6-dimethyl-5-methylene-heptanoyl-CoA. trans-2-Methyl-5-isopropylhexa-2,5-dienoyl-CoA + H2O <=> 3-Hydroxy-2,6-dimethyl-5-methylene-heptanoyl-CoA (R06412, EC 4.2.1.17). Catalysed by 3-hydroxyacyl-CoA dehydrogenase / enoyl-CoA hydratase / 3-hydroxybutyryl-CoA epimerase: fadJ.
